L-threonine biosynthesis in Anaerotalea alkaliphila

Class: Amino-acid biosynthesis. Proteins placed by automatic annotation (unreviewed entries).

Sub-pathway: L-threonine from L-aspartate
Step 1 of 5: aspartate kinase (EC 2.7.2.4). Genes: GXN74_07755 (A0A7X5KP72)
  L-aspartate + ATP = 4-phospho-L-aspartate + ADP [RHEA:23776]
Step 3 of 5: homoserine dehydrogenase (EC 1.1.1.3). Genes: GXN74_07765 (A0A7X5KMB9)
  L-homoserine + NADP(+) = L-aspartate 4-semialdehyde + NADPH + H(+) [RHEA:15761]
